# Glycerolipid metabolism - Herbiconiux sp. L3-i23
KEGG pathway heh00561
Organism: Herbiconiux sp. L3-i23 (Prokaryotes > Bacteria > Actinomycetota > Herbiconiux)
Derived from the reference map by orthology, which does not show that the pathway is active here.
Class: Metabolism > Lipid metabolism

Reactions
* 1-Acyl-sn-glycerol 3-phosphate => Phosphatidate. Phosphatidate + CoA <=> 1-Acyl-sn-glycerol 3-phosphate + Acyl-CoA (R02241, EC 2.3.1.51). Catalysed by 1-acyl-sn-glycerol-3-phosphate acyltransferase: L3i23_11630.
* sn-Glycerol 3-phosphate => Glycerol. sn-Glycerol 3-phosphate + H2O <=> Glycerol + Orthophosphate (R00841, EC 3.1.3.21). Catalysed by glycerol-1-phosphatase: L3i23_10320.
* Glycerol => sn-Glycerol 3-phosphate. ATP + Glycerol <=> ADP + sn-Glycerol 3-phosphate (R00847, EC 2.7.1.30). Catalysed by glycerol kinase: L3i23_03230, glpK (L3i23_14610).
* 1,2-Diacyl-sn-glycerol => Phosphatidate. ATP + 1,2-Diacyl-sn-glycerol <=> ADP + Phosphatidate (R02240, EC 2.7.1.107). Catalysed by diacylglycerol kinase (ATP): L3i23_05750.
* Digalactosyl-diacylglycerol => 1,2-Diacyl-3-beta-D-galactosyl-sn-glycerol. Digalactosyl-diacylglycerol + H2O <=> 1,2-Diacyl-3-beta-D-galactosyl-sn-glycerol + D-Galactose (R04470, EC 3.2.1.22). Catalysed by alpha-galactosidase: L3i23_10730.
* Glycerone => Glycerone phosphate. Phosphoenolpyruvate + Glycerone <=> Pyruvate + Glycerone phosphate (R01012, EC 2.7.1.121). Catalysed by phosphoenolpyruvate---glycerone phosphotransferase subunit DhaK: dhaK (L3i23_14590); phosphoenolpyruvate---glycerone phosphotransferase subunit DhaL: L3i23_14580; phosphoenolpyruvate---glycerone phosphotransferase subunit DhaM: dhaM (L3i23_14570).
* D-Glyceraldehyde <=> D-Glycerate. D-Glyceraldehyde + NAD+ + H2O <=> D-Glycerate + NADH + H+ (R01752, EC 1.2.1.3). Catalysed by aldehyde dehydrogenase (NAD+): L3i23_26760.
* D-Glycerate => 2-Phospho-D-glycerate. D-Glycerate + ATP <=> 2-Phospho-D-glycerate + ADP (R08572, EC 2.7.1.165). Catalysed by glycerate 2-kinase: L3i23_19060.
